Xylene degradation in Delftia sp. (strain Cs1-4)
Subsystem of Path2Models BMID000000141343, a genome-scale metabolic model of Delftia sp. (strain Cs1-4). It holds 7 reactions and 14 genes.
The model assigns no subsystems; reactions are grouped by the KEGG pathway of their KEGG reaction, so a group may be only a fragment of its pathway. Arrows are two-way because the pipeline did not curate directions.

reaction | equation | compartment | EC | gene rule | PMID
MNXR15981_i: R05247 | H(+) + NADH(2-) + dioxygen + p-cumate <=> cis-5,6-dihydroxy-4-isopropylcyclohexa-1,3-dienecarboxylate + NAD(+) | intracellular | 1.13.11.-, 1.14.12.- | DelCs14_1740 or DelCs14_4306 | -
MNXR353_i: acetaldehyde:NAD+ oxidoreductase (CoA-acetylating) | H(+) + NADH(2-) + acetyl-CoA(4-) <=> CoA + acetaldehyde + NAD(+) | intracellular | 1.2.1.10 | MetaCyc_GH2F_250_MONOMER or MetaCyc_GH2F_901_MONOMER or MetaCyc_GH2F_967_MONOMER or MetaCyc_GH2F_1998_MONOMER or MetaCyc_GH2F_3472_MONOMER | -
MNXR2997_i: 4-hydroxy-2-oxopentanoate pyruvate-lyase (acetaldehyde-forming) | pyruvate + acetaldehyde <=> 4-hydroxy-2-oxopentanoate | intracellular | 4.1.3.39 | MetaCyc_GH2F_101_MONOMER or MetaCyc_GH2F_298_MONOMER or MetaCyc_GH2F_2955_MONOMER or MetaCyc_GH2F_4386_MONOMER | -
MNXR3976_i: R02601 | H2O + 2-Hydroxy-2,4-pentadienoate <=> 4-hydroxy-2-oxopentanoate | intracellular | 4.2.1.-, 4.2.1.80 | MetaCyc_GH2F_103_MONOMER or MetaCyc_GH2F_4932_MONOMER | -
MNXR30526_i: 2-Hydroxy-5-methyl-cis,cis-muconate 2-Oxo-5-methyl-cis-muconate isomerase | 2-Hydroxy-5-methyl-cis,cis-muconate <=> 5-methyl-2-oxo-3-hexene-1,6-dioate | intracellular | 5.3.2.- | DelCs14_5868 | -
MNXR55808_i: R05297 | 2-Hydroxy-cis-hex-2,4-dienoate + H2O <=> 4-hydroxy-2-oxohexanoate | intracellular | 4.2.1.132, 4.2.1.80 | MetaCyc_GH2F_4932_MONOMER | -
MNXR2998_i: R05298 | pyruvate + propanal <=> 4-hydroxy-2-oxohexanoate | intracellular | 4.1.3.-, 4.1.3.39 | - | -

Genes: DelCs14_1740, DelCs14_4306, DelCs14_5868, MetaCyc_GH2F_103_MONOMER, MetaCyc_GH2F_4932_MONOMER, MetaCyc_GH2F_250_MONOMER, MetaCyc_GH2F_901_MONOMER, MetaCyc_GH2F_967_MONOMER, MetaCyc_GH2F_1998_MONOMER, MetaCyc_GH2F_3472_MONOMER, MetaCyc_GH2F_101_MONOMER, MetaCyc_GH2F_298_MONOMER, MetaCyc_GH2F_2955_MONOMER, MetaCyc_GH2F_4386_MONOMER